Organism: Sphingomonas zeae. Proteins placed by automatic annotation (unreviewed entries).

Member: glucose-6-phosphate isomerase (EC 5.3.1.9). Genes: pgi (HP438_08095, A0A7Y6B5C0)
  alpha-D-glucose 6-phosphate = beta-D-fructose 6-phosphate [RHEA:11816]
Member: triose-phosphate isomerase (EC 5.3.1.1). Genes: tpiA (HP438_01995, A0A7Y6B2G2), tpiA (HP438_07835, A0A7Y6EH10)
  D-glyceraldehyde 3-phosphate = dihydroxyacetone phosphate [RHEA:18585]
Member: phosphoenolpyruvate carboxykinase (ATP) (EC 4.1.1.49). Genes: pckA (HP438_11160, A0A7Y6B4Z4)
  oxaloacetate + ATP = phosphoenolpyruvate + ADP + CO2 [RHEA:18617]

Pathway: gluconeogenesis (carbohydrate biosynthesis) in Sphingomonas zeae.
